Organism: Vaccinium macrocarpon
Source: MapMan bin assignment (PLAZA 5.0)

Genes assigned to this bin (3):
- vmacro09041
- vmacro01558
- vmacro10415

MapMan bin: Protein biosynthesis > organelle machinery > translation termination > peptide chain release factor (PrfB)
Identifier: 17.7.5.2
Parent bin: Protein biosynthesis > organelle machinery > translation termination
